Organism: Coffea canephora
Source: MapMan bin assignment (PLAZA 5.0)

M24-class methionyl (3):
Cc07_g05900 Cc02_g24180 Cc11_g10550

M24-class methionyl (2):
Cc03_g16230, Cc03_g16260

M17-class leucyl (2):
Cc06_g14970, Cc03_g13600

M18-class aspartyl (2):
Cc02_g09800, Cc11_g05200

M1-class neutral/aromatic-hydroxyl amino acid (4):
Cc09_g02360, Cc08_g14920, Cc04_g01550, Cc08_g11020

M20-class IAA-amino acid hydrolase (6):
Cc02_g00710, Cc04_g02290, Cc06_g06300, Cc06_g10900, Cc10_g12030, Cc11_g14190

MapMan bin: Protein homeostasis > proteolysis > metallopeptidase activities > aminopeptidase activities
Identifier: 19.4.5.6
Parent bin: Protein homeostasis > proteolysis > metallopeptidase activities
Child terms with annotated genes: Protein homeostasis > proteolysis > metallopeptidase activities > aminopeptidase activities > M24-class methionyl aminopeptidase (MAP1) (3); Protein homeostasis > proteolysis > metallopeptidase activities > aminopeptidase activities > M24-class methionyl aminopeptidase (MAP2) (2); Protein homeostasis > proteolysis > metallopeptidase activities > aminopeptidase activities > M17-class leucyl aminopeptidase (LAP) (2); Protein homeostasis > proteolysis > metallopeptidase activities > aminopeptidase activities > M18-class aspartyl aminopeptidase (DAP) (2); Protein homeostasis > proteolysis > metallopeptidase activities > aminopeptidase activities > M1-class neutral/aromatic-hydroxyl amino acid aminopeptidase (4); Protein homeostasis > proteolysis > metallopeptidase activities > aminopeptidase activities > M20-class IAA-amino acid hydrolase (6)
